# 12 > 3 > 5 > 1 > 10 > 3

Organism: Solanum tuberosum
Source: MapMan bin assignment (Mercator4 v7, UniTato)

Genes assigned to this bin (3):
- Soltu.DM.01G019900
- Soltu.DM.01G019910
- Soltu.DM.12G001630

Identifier: 12.3.5.1.10.3
Parent bin: 12 > 3 > 5 > 1 > 10
